Organism: Setaria viridis
Source: MapMan bin assignment (PLAZA 5.0)

Genes assigned to this bin (1):
- LOC117863442 (protein TRANSPARENT TESTA 9)

MapMan bin: Vesicle trafficking > exocytic trafficking > secretory vesicle trafficking > membrane trafficking factor (GFS9)
Identifier: 22.5.3.1
Parent bin: Vesicle trafficking > exocytic trafficking > secretory vesicle trafficking
